Amino sugar and nucleotide sugar metabolism in Candidatus Phytoplasma mali
Subsystem of KBase model GCF_000026205.1, a genome-scale metabolic model of Candidatus Phytoplasma mali. It holds 7 reactions.
The model file names no subsystems; reactions are grouped by the subsystem or pathway that their identifiers have in BiGG, VMH, KEGG or MetaCyc, so a group may be only a fragment of its pathway.

reaction | equation | compartment | EC | gene rule | PMID
UDP-N-acetyl-D-glucosamine 4-epimerase | UDP-N-acetylglucosamine => UDP-N-acetyl-D-galactosamine | cytosol | 5.1.3.2, 5.1.3.7 | - | -
Phosphoenolpyruvate:UDP-N-acetyl-D-glucosamine 1-carboxyvinyl-transferase | UDP-N-acetylglucosamine + Phosphoenolpyruvate => Phosphate + UDP-N-acetylglucosamine enolpyruvate | cytosol | 2.5.1.7 | - | -
UDP-N-acetylmuramate:NADP+ oxidoreductase | NADPH + H+ + UDP-N-acetylglucosamine enolpyruvate => NADP + UDP-MurNAc | cytosol | 1.1.1.158, 1.3.1.98 | - | -
N-Acetyl-D-glucosamine-6-phosphate amidohydrolase | Acetate + D-Glucosamine phosphate => H2O + N-Acetyl-D-glucosamine 6-phosphate | cytosol | 3.5.1.25 | - | -
ATP:N-acetyl-D-glucosamine 6-phosphotransferase | ADP + H+ + N-Acetyl-D-glucosamine 6-phosphate => ATP + N-Acetyl-D-glucosamine | cytosol | 2.7.1.59 | - | -
N-acetyl-D-glucosamine 2-epimerase | N-Acetyl-D-glucosamine => N-Acetyl-D-mannosamine | cytosol | 2.7.1.59, 5.1.3.8 | - | -
N-acetyl-D-mannosamine N-acetylmannosaminohydrolase | UDP + N-Acetyl-D-mannosamine => H2O + UDP-N-acetyl-D-mannosamine | cytosol | 3.2.1.-, 5.1.3.14 | - | -